Organism: Macaca mulatta

Receptors in cell-cell communication lists:
1. ERBB4: listed by ConnectomeDB2025; inferred from the human pair; PMID 10348342

Ligand: NRG4